Molybdopterin biosynthesis in Gluconobacter oxydans DSM 3504

Genome GCF_000583855.1 (Alphaproteobacteria); 7 of 12 orthologous groups present.

- MoaA, GTP 3',8-cyclase MoaA (COG2896; EC 4.1.99.22): GLS_RS02345 (WP_080691874.1, 344 aa)
  GTP + AH2 + S-adenosyl-L-methionine = (8S)-3',8-cyclo-7,8-dihydroguanosine 5'-triphosphate + 5'-deoxyadenosine + L-methionine + A + H(+)
- MoaC, Molybdenum cofactor biosynthesis enzyme MoaC (COG0315; EC 4.6.1.17): GLS_RS02340 (WP_041110915.1, 160 aa)
  (8S)-3',8-cyclo-7,8-dihydroguanosine 5'-triphosphate = cyclic pyranopterin phosphate + diphosphate
- MoaE, Molybdopterin synthase catalytic subunit MoaE (COG0314; EC 2.8.1.12): GLS_RS02330 (WP_041110911.1, 170 aa)
  2 [molybdopterin-synthase sulfur-carrier protein]-C-terminal-Gly-aminoethanethioate + cyclic pyranopterin phosphate + H2O = molybdopterin + 2 [molybdopterin-synthase sulfur-carrier protein]-C-terminal Gly-Gly + 2 H(+)
- MoaD, Molybdopterin synthase sulfur carrier subunit MoaD (COG1977; EC 2.8.1.12): GLS_RS02335 (WP_041110913.1, 279 aa)
  2 [molybdopterin-synthase sulfur-carrier protein]-C-terminal-Gly-aminoethanethioate + cyclic pyranopterin phosphate + H2O = molybdopterin + 2 [molybdopterin-synthase sulfur-carrier protein]-C-terminal Gly-Gly + 2 H(+)
- MobA, Molybdopterin-guanine dinucleotide biosynthesis protein A (COG0746; EC 2.7.7.77): GLS_RS02335 (WP_041110913.1, 279 aa)
  Mo-molybdopterin + GTP + H(+) = Mo-molybdopterin guanine dinucleotide + diphosphate
- ThiF, Molybdopterin biosynthesis adenylyltransferase (COG0476; EC 2.7.7.80): GLS_RS12115 (WP_041112918.1, 256 aa)
  [molybdopterin-synthase sulfur-carrier protein]-C-terminal Gly-Gly + ATP + H(+) = [molybdopterin-synthase sulfur-carrier protein]-C-terminal Gly-Gly-AMP + diphosphate
- MoeA, Molybdopterin Mo-transferase (COG0303; EC 2.10.1.1): GLS_RS02350 (WP_041110916.1, 398 aa)
  adenylyl-molybdopterin + molybdate = Mo-molybdopterin + AMP + H(+)
Not found in this genome: ModA (COG0725), ModB (COG4149), ModC (COG4148), MobB (COG1763), MoaB (COG0521)
